ORGLA11G0070000 targets (part 7 of 15)
Oryza glaberrima, PlantRegMap

Genes with the motif in their promoter, continued:
ORGLA02G0181500 ORGLA02G0181600 ORGLA02G0181700 ORGLA02G0181900 ORGLA02G0182000 ORGLA02G0182300 ORGLA02G0182400 ORGLA02G0182500 ORGLA02G0182600 ORGLA02G0182900 ORGLA02G0183300 ORGLA02G0183600 ORGLA02G0184100 ORGLA02G0184200 ORGLA02G0184300 ORGLA02G0184400 ORGLA02G0184900 ORGLA02G0185000 ORGLA02G0185300 ORGLA02G0185500 ORGLA02G0185600 ORGLA02G0185700 ORGLA02G0186100 ORGLA02G0186300 ORGLA02G0186500
ORGLA02G0186600 ORGLA02G0186700 ORGLA02G0186900 ORGLA02G0187000 ORGLA02G0187100 ORGLA02G0187200 ORGLA02G0187400 ORGLA02G0187500 ORGLA02G0187700 ORGLA02G0187800 ORGLA02G0188000 ORGLA02G0188100 ORGLA02G0188300 ORGLA02G0188400 ORGLA02G0188900 ORGLA02G0189000 ORGLA02G0189200 ORGLA02G0189400 ORGLA02G0190200 ORGLA02G0190300 ORGLA02G0190400 ORGLA02G0190800 ORGLA02G0190900 ORGLA02G0191000 ORGLA02G0191300
ORGLA02G0191400 ORGLA02G0191500 ORGLA02G0191700 ORGLA02G0191800 ORGLA02G0191900 ORGLA02G0192000 ORGLA02G0192400 ORGLA02G0192500 ORGLA02G0192700 ORGLA02G0192900 ORGLA02G0193300 ORGLA02G0193400 ORGLA02G0193500 ORGLA02G0193600 ORGLA02G0193700 ORGLA02G0193800 ORGLA02G0193900 ORGLA02G0194100 ORGLA02G0194200 ORGLA02G0194300 ORGLA02G0194400 ORGLA02G0194500 ORGLA02G0194600 ORGLA02G0194700 ORGLA02G0194800
ORGLA02G0195100 ORGLA02G0195500 ORGLA02G0195700 ORGLA02G0196000 ORGLA02G0196100 ORGLA02G0196600 ORGLA02G0197000 ORGLA02G0197500 ORGLA02G0197700 ORGLA02G0197900 ORGLA02G0198000 ORGLA02G0198100 ORGLA02G0198200 ORGLA02G0198300 ORGLA02G0198500 ORGLA02G0198900 ORGLA02G0199200 ORGLA02G0199300 ORGLA02G0199400 ORGLA02G0199900 ORGLA02G0200000 ORGLA02G0200100 ORGLA02G0200400 ORGLA02G0200500 ORGLA02G0200700
ORGLA02G0200800 ORGLA02G0201000 ORGLA02G0201300 ORGLA02G0201700 ORGLA02G0201900 ORGLA02G0202100 ORGLA02G0202200 ORGLA02G0202400 ORGLA02G0202600 ORGLA02G0202700 ORGLA02G0202800 ORGLA02G0203000 ORGLA02G0203100 ORGLA02G0203200 ORGLA02G0203300 ORGLA02G0203400 ORGLA02G0203500 ORGLA02G0203700 ORGLA02G0203800 ORGLA02G0203900 ORGLA02G0204100 ORGLA02G0204700 ORGLA02G0205000 ORGLA02G0205100 ORGLA02G0205200
ORGLA02G0205300 ORGLA02G0205400 ORGLA02G0205700 ORGLA02G0205800 ORGLA02G0205900 ORGLA02G0206000 ORGLA02G0206100 ORGLA02G0206200 ORGLA02G0206300 ORGLA02G0206600 ORGLA02G0206800 ORGLA02G0206900 ORGLA02G0207000 ORGLA02G0207400 ORGLA02G0207600 ORGLA02G0207700 ORGLA02G0207900 ORGLA02G0208300 ORGLA02G0208900 ORGLA02G0209000 ORGLA02G0209200 ORGLA02G0209500 ORGLA02G0209800 ORGLA02G0209900 ORGLA02G0210100
ORGLA02G0210400 ORGLA02G0210600 ORGLA02G0210700 ORGLA02G0210800 ORGLA02G0210900 ORGLA02G0211000 ORGLA02G0211100 ORGLA02G0211400 ORGLA02G0211600 ORGLA02G0212000 ORGLA02G0212200 ORGLA02G0212300 ORGLA02G0212400 ORGLA02G0212600 ORGLA02G0212800 ORGLA02G0212900 ORGLA02G0213000 ORGLA02G0213200 ORGLA02G0213300 ORGLA02G0213500 ORGLA02G0213600 ORGLA02G0213700 ORGLA02G0213900 ORGLA02G0214200 ORGLA02G0214300
ORGLA02G0214700 ORGLA02G0215100 ORGLA02G0215400 ORGLA02G0215500 ORGLA02G0215600 ORGLA02G0215700 ORGLA02G0216400 ORGLA02G0216500 ORGLA02G0216600 ORGLA02G0216900 ORGLA02G0217000 ORGLA02G0217500 ORGLA02G0217800 ORGLA02G0218000 ORGLA02G0218100 ORGLA02G0218200 ORGLA02G0218300 ORGLA02G0218400 ORGLA02G0218700 ORGLA02G0218900 ORGLA02G0219300 ORGLA02G0219400 ORGLA02G0219600 ORGLA02G0219800 ORGLA02G0220000
ORGLA02G0220300 ORGLA02G0220400 ORGLA02G0220500 ORGLA02G0220600 ORGLA02G0220700 ORGLA02G0220800 ORGLA02G0221100 ORGLA02G0221200 ORGLA02G0221300 ORGLA02G0221600 ORGLA02G0221700 ORGLA02G0222300 ORGLA02G0222400 ORGLA02G0222500 ORGLA02G0222600 ORGLA02G0222700 ORGLA02G0222900 ORGLA02G0223000 ORGLA02G0223100 ORGLA02G0223300 ORGLA02G0223700 ORGLA02G0223800 ORGLA02G0224500 ORGLA02G0224800 ORGLA02G0224900
ORGLA02G0225100 ORGLA02G0225400 ORGLA02G0226300 ORGLA02G0226400 ORGLA02G0226500 ORGLA02G0226600 ORGLA02G0226800 ORGLA02G0227000 ORGLA02G0227100 ORGLA02G0227200 ORGLA02G0227500 ORGLA02G0227600 ORGLA02G0227700 ORGLA02G0228000 ORGLA02G0228200 ORGLA02G0228300 ORGLA02G0228600 ORGLA02G0228800 ORGLA02G0228900 ORGLA02G0229500 ORGLA02G0229700 ORGLA02G0230000 ORGLA02G0230100 ORGLA02G0230500 ORGLA02G0230900
ORGLA02G0231100 ORGLA02G0231600 ORGLA02G0231700 ORGLA02G0231800 ORGLA02G0231900 ORGLA02G0232200 ORGLA02G0232500 ORGLA02G0232600 ORGLA02G0232700 ORGLA02G0233000 ORGLA02G0233400 ORGLA02G0233500 ORGLA02G0233700 ORGLA02G0234000 ORGLA02G0234300 ORGLA02G0234400 ORGLA02G0234600 ORGLA02G0234700 ORGLA02G0235200 ORGLA02G0235500 ORGLA02G0235800 ORGLA02G0236100 ORGLA02G0236300 ORGLA02G0236400 ORGLA02G0236500
ORGLA02G0236600 ORGLA02G0236700 ORGLA02G0237000 ORGLA02G0237100 ORGLA02G0237200 ORGLA02G0237400 ORGLA02G0237500 ORGLA02G0237800 ORGLA02G0238100 ORGLA02G0238200 ORGLA02G0238300 ORGLA02G0238400 ORGLA02G0238700 ORGLA02G0239100 ORGLA02G0239200 ORGLA02G0239300 ORGLA02G0239400 ORGLA02G0239700 ORGLA02G0239900 ORGLA02G0240100 ORGLA02G0240300 ORGLA02G0240400 ORGLA02G0240500 ORGLA02G0240700 ORGLA02G0240800
ORGLA02G0240900 ORGLA02G0241400 ORGLA02G0241500 ORGLA02G0241600 ORGLA02G0241800 ORGLA02G0241900 ORGLA02G0242000 ORGLA02G0242200 ORGLA02G0242800 ORGLA02G0243000 ORGLA02G0243100 ORGLA02G0243300 ORGLA02G0243400 ORGLA02G0243500 ORGLA02G0243600 ORGLA02G0244100 ORGLA02G0244300 ORGLA02G0244400 ORGLA02G0244500 ORGLA02G0244600 ORGLA02G0244800 ORGLA02G0244900 ORGLA02G0245100 ORGLA02G0245200 ORGLA02G0245800
ORGLA02G0246000 ORGLA02G0246200 ORGLA02G0246400 ORGLA02G0246500 ORGLA02G0246700 ORGLA02G0247000 ORGLA02G0247200 ORGLA02G0247300 ORGLA02G0247400 ORGLA02G0247500 ORGLA02G0247600 ORGLA02G0247900 ORGLA02G0248000 ORGLA02G0248400 ORGLA02G0248500 ORGLA02G0248700 ORGLA02G0248800 ORGLA02G0248900 ORGLA02G0249000 ORGLA02G0249200 ORGLA02G0249300 ORGLA02G0249400 ORGLA02G0249500 ORGLA02G0249600 ORGLA02G0250200
ORGLA02G0250400 ORGLA02G0250600 ORGLA02G0250900 ORGLA02G0251000 ORGLA02G0251200 ORGLA02G0251300 ORGLA02G0251400 ORGLA02G0251500 ORGLA02G0251600 ORGLA02G0252000 ORGLA02G0252200 ORGLA02G0252500 ORGLA02G0252600 ORGLA02G0252700 ORGLA02G0252800 ORGLA02G0252900 ORGLA02G0253100 ORGLA02G0253200 ORGLA02G0253700 ORGLA02G0253800 ORGLA02G0253900 ORGLA02G0254100 ORGLA02G0254200 ORGLA02G0254300 ORGLA02G0254400
ORGLA02G0254600 ORGLA02G0254700 ORGLA02G0254900 ORGLA02G0255000 ORGLA02G0255200 ORGLA02G0255300 ORGLA02G0255400 ORGLA02G0255600 ORGLA02G0255800 ORGLA02G0255900 ORGLA02G0256000 ORGLA02G0256300 ORGLA02G0256800 ORGLA02G0256900 ORGLA02G0257000 ORGLA02G0257300 ORGLA02G0257600 ORGLA02G0257800 ORGLA02G0257900 ORGLA02G0258000 ORGLA02G0258100 ORGLA02G0258200 ORGLA02G0258300 ORGLA02G0258400 ORGLA02G0258500
ORGLA02G0258600 ORGLA02G0258700 ORGLA02G0259500 ORGLA02G0259900 ORGLA02G0260000 ORGLA02G0260100 ORGLA02G0260400 ORGLA02G0260600 ORGLA02G0260700 ORGLA02G0260800 ORGLA02G0260900 ORGLA02G0261100 ORGLA02G0261300 ORGLA02G0261400 ORGLA02G0261800 ORGLA02G0261900 ORGLA02G0262100 ORGLA02G0262200 ORGLA02G0262300 ORGLA02G0262500 ORGLA02G0262900 ORGLA02G0263000 ORGLA02G0263100 ORGLA02G0263200 ORGLA02G0263500
ORGLA02G0263800 ORGLA02G0263900 ORGLA02G0264000 ORGLA02G0264200 ORGLA02G0264400 ORGLA02G0264500 ORGLA02G0264800 ORGLA02G0265200 ORGLA02G0265500 ORGLA02G0265900 ORGLA02G0266200 ORGLA02G0266300 ORGLA02G0266500 ORGLA02G0266600 ORGLA02G0266700 ORGLA02G0267000 ORGLA02G0267200 ORGLA02G0267300 ORGLA02G0267400 ORGLA02G0267500 ORGLA02G0267600 ORGLA02G0267700 ORGLA02G0267900 ORGLA02G0268100 ORGLA02G0268200
ORGLA02G0268300 ORGLA02G0268600 ORGLA02G0268700 ORGLA02G0268900 ORGLA02G0269100 ORGLA02G0269600 ORGLA02G0269700 ORGLA02G0269800 ORGLA02G0269900 ORGLA02G0270000 ORGLA02G0270100 ORGLA02G0270300 ORGLA02G0270400 ORGLA02G0270700 ORGLA02G0270800 ORGLA02G0270900 ORGLA02G0271100 ORGLA02G0271400 ORGLA02G0271700 ORGLA02G0271800 ORGLA02G0272100 ORGLA02G0272200 ORGLA02G0272300 ORGLA02G0272400 ORGLA02G0272500
ORGLA02G0272600 ORGLA02G0272900 ORGLA02G0273100 ORGLA02G0273400 ORGLA02G0273500 ORGLA02G0273600 ORGLA02G0273700 ORGLA02G0274000 ORGLA02G0274100 ORGLA02G0274300 ORGLA02G0274500 ORGLA02G0274600 ORGLA02G0274900 ORGLA02G0275000 ORGLA02G0275400 ORGLA02G0275600 ORGLA02G0276000 ORGLA02G0276100 ORGLA02G0277000 ORGLA02G0277200 ORGLA02G0277300 ORGLA02G0277400 ORGLA02G0277500 ORGLA02G0277600 ORGLA02G0278100
ORGLA02G0278200 ORGLA02G0278400 ORGLA02G0278700 ORGLA02G0279000 ORGLA02G0279200 ORGLA02G0279800 ORGLA02G0280100 ORGLA02G0280600 ORGLA02G0280800 ORGLA02G0281300 ORGLA02G0281400 ORGLA02G0281600 ORGLA02G0281800 ORGLA02G0281900 ORGLA02G0282000 ORGLA02G0282100 ORGLA02G0282200 ORGLA02G0282800 ORGLA02G0283000 ORGLA02G0283100 ORGLA02G0283400 ORGLA02G0283500 ORGLA02G0283600 ORGLA02G0284000 ORGLA02G0284200
ORGLA02G0284300 ORGLA02G0284400 ORGLA02G0284600 ORGLA02G0284900 ORGLA02G0285000 ORGLA02G0285200 ORGLA02G0285600 ORGLA02G0286400 ORGLA02G0286600 ORGLA02G0287100 ORGLA02G0287200 ORGLA02G0287300 ORGLA02G0287500 ORGLA02G0287600 ORGLA02G0287700 ORGLA02G0287800 ORGLA02G0288300 ORGLA02G0288400 ORGLA02G0288500 ORGLA02G0288600 ORGLA02G0288700 ORGLA02G0288900 ORGLA02G0289100 ORGLA02G0289200 ORGLA02G0289300
ORGLA02G0289400 ORGLA02G0289600 ORGLA02G0289800 ORGLA02G0290100 ORGLA02G0290200 ORGLA02G0290300 ORGLA02G0290400 ORGLA02G0290600 ORGLA02G0290700 ORGLA02G0290800 ORGLA02G0291000 ORGLA02G0291100 ORGLA02G0291200 ORGLA02G0291600 ORGLA02G0291700 ORGLA02G0291900 ORGLA02G0292000 ORGLA02G0292100 ORGLA02G0292300 ORGLA02G0292400 ORGLA02G0292500 ORGLA02G0292600 ORGLA02G0292700 ORGLA02G0292800 ORGLA02G0292900
ORGLA02G0293100 ORGLA02G0293300 ORGLA02G0293500 ORGLA02G0293800 ORGLA02G0293900 ORGLA02G0294300 ORGLA02G0294500 ORGLA02G0295000 ORGLA02G0295100 ORGLA02G0295300 ORGLA02G0295400 ORGLA02G0295700 ORGLA02G0296100 ORGLA02G0296300 ORGLA02G0296700 ORGLA02G0297000 ORGLA02G0297300 ORGLA02G0297400 ORGLA02G0297600 ORGLA02G0297800 ORGLA02G0298000 ORGLA02G0298100 ORGLA02G0298200 ORGLA02G0298400 ORGLA02G0298800
ORGLA02G0298900 ORGLA02G0299100 ORGLA02G0299400 ORGLA02G0299600 ORGLA02G0299900 ORGLA02G0300000 ORGLA02G0300200 ORGLA02G0300300 ORGLA02G0300400 ORGLA02G0300600 ORGLA02G0300900 ORGLA02G0301300 ORGLA02G0301500 ORGLA02G0301600 ORGLA02G0301800 ORGLA02G0301900 ORGLA02G0302100 ORGLA02G0302400 ORGLA02G0302500 ORGLA02G0302800 ORGLA02G0303300 ORGLA02G0303400 ORGLA02G0303500 ORGLA02G0303900 ORGLA02G0304100
ORGLA02G0304700 ORGLA02G0304800 ORGLA02G0304900 ORGLA02G0305100 ORGLA02G0305200 ORGLA02G0305300 ORGLA02G0305400 ORGLA02G0305800 ORGLA02G0306000 ORGLA02G0306100 ORGLA02G0306200 ORGLA02G0306300 ORGLA02G0306400 ORGLA02G0306500 ORGLA02G0306800 ORGLA02G0306900 ORGLA02G0307000 ORGLA02G0307100 ORGLA02G0307300 ORGLA02G0307500 ORGLA02G0307600 ORGLA02G0308400 ORGLA02G0308700 ORGLA02G0308900 ORGLA02G0309100
ORGLA02G0309200 ORGLA02G0309400 ORGLA02G0309500 ORGLA02G0309600 ORGLA02G0309700 ORGLA02G0309900 ORGLA02G0310000 ORGLA02G0310100 ORGLA02G0310300 ORGLA02G0310400 ORGLA02G0311000 ORGLA02G0311100 ORGLA02G0311200 ORGLA02G0311300 ORGLA02G0311500 ORGLA02G0311600 ORGLA02G0311700 ORGLA02G0311800 ORGLA02G0311900 ORGLA02G0312200 ORGLA02G0312300 ORGLA02G0312400 ORGLA02G0312500 ORGLA02G0312600 ORGLA02G0312700
ORGLA02G0312800 ORGLA02G0312900 ORGLA02G0313000 ORGLA02G0313200 ORGLA02G0313500 ORGLA02G0313800 ORGLA02G0314000 ORGLA02G0314100 ORGLA02G0314200 ORGLA02G0314300 ORGLA02G0314400 ORGLA02G0314500 ORGLA02G0314800 ORGLA02G0314900 ORGLA02G0315100 ORGLA02G0315200 ORGLA02G0315500 ORGLA02G0315600 ORGLA02G0315700 ORGLA02G0315800 ORGLA02G0316100 ORGLA02G0316200 ORGLA02G0316300 ORGLA02G0316500 ORGLA02G0316600
ORGLA02G0316700 ORGLA02G0317100 ORGLA02G0317200 ORGLA02G0317300 ORGLA02G0317400 ORGLA02G0317500 ORGLA02G0317600 ORGLA02G0317700 ORGLA02G0317900 ORGLA02G0318200 ORGLA02G0318400 ORGLA02G0318500 ORGLA02G0319100 ORGLA02G0319300 ORGLA02G0319400 ORGLA02G0319700 ORGLA02G0319800 ORGLA02G0319900 ORGLA02G0320000 ORGLA02G0320200 ORGLA02G0320600 ORGLA02G0321000 ORGLA02G0321300 ORGLA02G0321400 ORGLA02G0321500
ORGLA02G0321800 ORGLA02G0322000 ORGLA02G0322100 ORGLA02G0322400 ORGLA02G0322600 ORGLA02G0322800 ORGLA02G0322900 ORGLA02G0323000 ORGLA02G0323200 ORGLA02G0323300 ORGLA02G0323400 ORGLA02G0323500 ORGLA02G0323700 ORGLA02G0323800 ORGLA02G0323900 ORGLA02G0324100 ORGLA02G0324200 ORGLA02G0324300 ORGLA02G0324400 ORGLA02G0324800 ORGLA02G0324900 ORGLA02G0325000 ORGLA02G0325100 ORGLA02G0325200 ORGLA02G0325400
ORGLA02G0325500 ORGLA02G0325600 ORGLA02G0325700 ORGLA02G0326100 ORGLA02G0326200 ORGLA02G0326300 ORGLA02G0326400 ORGLA02G0326500 ORGLA02G0326600 ORGLA02G0326700 ORGLA02G0327200 ORGLA02G0327300 ORGLA02G0327500 ORGLA02G0327600 ORGLA02G0327900 ORGLA02G0328000 ORGLA02G0328100 ORGLA02G0328300 ORGLA02G0328700 ORGLA02G0328800 ORGLA02G0329100 ORGLA02G0329200 ORGLA02G0329300 ORGLA02G0329400 ORGLA02G0329600
ORGLA02G0329700 ORGLA02G0329800 ORGLA02G0329900 ORGLA02G0330000 ORGLA02G0330100 ORGLA02G0330400 ORGLA02G0330700 ORGLA02G0330900 ORGLA02G0331400 ORGLA02G0331500 ORGLA02G0331600 ORGLA02G0331700 ORGLA02G0332200 ORGLA02G0332300 ORGLA02G0332500 ORGLA02G0332600 ORGLA02G0332900 ORGLA02G0333000 ORGLA02G0333400 ORGLA02G0333700 ORGLA02G0333800 ORGLA02G0333900 ORGLA02G0334000 ORGLA02G0334100 ORGLA02G0334200
ORGLA02G0334500 ORGLA02G0334600 ORGLA02G0334700 ORGLA02G0334900 ORGLA02G0335000 ORGLA02G0335100 ORGLA02G0335400 ORGLA02G0335700 ORGLA02G0336000 ORGLA02G0336100 ORGLA02G0336300 ORGLA02G0336400 ORGLA02G0336500 ORGLA02G0336700 ORGLA02G0337200 ORGLA02G0337300 ORGLA02G0337500 ORGLA02G0337600 ORGLA02G0337700 ORGLA02G0337900 ORGLA02G0338100 ORGLA02G0340100 ORGLA02G0340300 ORGLA02G0340400 ORGLA02G0340700
ORGLA02G0340800 ORGLA02G0340900 ORGLA02G0341000 ORGLA02G0341200 ORGLA02G0341300 ORGLA02G0341400 ORGLA02G0341600 ORGLA02G0342000 ORGLA02G0342500 ORGLA02G0342900 ORGLA02G0343100 ORGLA02G0343300 ORGLA02G0343400 ORGLA02G0343500 ORGLA02G0343700 ORGLA02G0343900 ORGLA02G0344100 ORGLA02G0344200 ORGLA02G0344500 ORGLA02G0344900 ORGLA02G0345000 ORGLA02G0345200 ORGLA02G0345800 ORGLA02G0345900 ORGLA02G0346200
ORGLA02G0346300 ORGLA02G0346600 ORGLA02G0346700 ORGLA02G0347500 ORGLA02G0347600 ORGLA02G0347800 ORGLA02G0347900 ORGLA02G0348200 ORGLA02G0348300 ORGLA02G0348500 ORGLA02G0348600 ORGLA02G0348700 ORGLA02G0348900 ORGLA02G0349000 ORGLA02G0349800 ORGLA02G0350200 ORGLA02G0350800 ORGLA02G0350900 ORGLA02G0351200 ORGLA02G0351500 ORGLA02G0351600 ORGLA02G0351700 ORGLA02G0351900 ORGLA02G0352700 ORGLA02G0352800
ORGLA02G0353100 ORGLA02G0353200 ORGLA02G0353300 ORGLA02G0353400 ORGLA02G0353700 ORGLA02G0354000 ORGLA02G0354200 ORGLA02G0354300 ORGLA02G0354400 ORGLA02G0354700 ORGLA02G0355000 ORGLA02G0355300 ORGLA02G0355600 ORGLA02G0355800 ORGLA02G0355900 ORGLA02G0356000 ORGLA02G0356700 ORGLA02G0356800 ORGLA02G0357200 ORGLA02G0357500 ORGLA02G0357700 ORGLA02G0358400 ORGLA02G0358600 ORGLA02G0359000 ORGLA02G0359200
ORGLA02G0359300 ORGLA02G0359400 ORGLA02G0359700 ORGLA02G0359900 ORGLA02G0360000 ORGLA02G0360200 ORGLA02G0360300 ORGLA02G0360400 ORGLA02G0360500 ORGLA02G0360900 ORGLA03G0000200 ORGLA03G0000300 ORGLA03G0000500 ORGLA03G0000600 ORGLA03G0000700 ORGLA03G0000800 ORGLA03G0000900 ORGLA03G0001100 ORGLA03G0001600 ORGLA03G0001900 ORGLA03G0002000 ORGLA03G0002100 ORGLA03G0002200 ORGLA03G0002400 ORGLA03G0002500
ORGLA03G0002700 ORGLA03G0002800 ORGLA03G0003100 ORGLA03G0003400 ORGLA03G0003500 ORGLA03G0003600 ORGLA03G0003700 ORGLA03G0004000 ORGLA03G0004200 ORGLA03G0004300 ORGLA03G0004600 ORGLA03G0004700 ORGLA03G0004800 ORGLA03G0005000 ORGLA03G0005300 ORGLA03G0005400 ORGLA03G0005700 ORGLA03G0005900 ORGLA03G0006000 ORGLA03G0006100 ORGLA03G0006200 ORGLA03G0006600 ORGLA03G0006700 ORGLA03G0006800 ORGLA03G0007200
ORGLA03G0007300 ORGLA03G0007400 ORGLA03G0007600 ORGLA03G0007800 ORGLA03G0008000 ORGLA03G0008100 ORGLA03G0008200 ORGLA03G0008300 ORGLA03G0008600 ORGLA03G0008700 ORGLA03G0008900 ORGLA03G0009000 ORGLA03G0009100 ORGLA03G0009200 ORGLA03G0009400 ORGLA03G0009500 ORGLA03G0009600 ORGLA03G0009700 ORGLA03G0009800 ORGLA03G0009900 ORGLA03G0010000 ORGLA03G0010200 ORGLA03G0010400 ORGLA03G0010500 ORGLA03G0010600
ORGLA03G0010700 ORGLA03G0010800 ORGLA03G0011000 ORGLA03G0011200 ORGLA03G0011400 ORGLA03G0011600 ORGLA03G0011700 ORGLA03G0011900 ORGLA03G0012200 ORGLA03G0012400 ORGLA03G0012500 ORGLA03G0012700 ORGLA03G0013000 ORGLA03G0013100 ORGLA03G0013200 ORGLA03G0013900 ORGLA03G0014000 ORGLA03G0014100 ORGLA03G0014200 ORGLA03G0014500 ORGLA03G0014600 ORGLA03G0014700 ORGLA03G0014800 ORGLA03G0014900 ORGLA03G0015000
ORGLA03G0015200 ORGLA03G0015400 ORGLA03G0015600 ORGLA03G0015800 ORGLA03G0015900 ORGLA03G0016000 ORGLA03G0016100 ORGLA03G0016200 ORGLA03G0016300 ORGLA03G0016400 ORGLA03G0016600 ORGLA03G0016700 ORGLA03G0017000 ORGLA03G0017200 ORGLA03G0017300 ORGLA03G0017500 ORGLA03G0017700 ORGLA03G0017800 ORGLA03G0017900 ORGLA03G0018000 ORGLA03G0018100 ORGLA03G0018200 ORGLA03G0018300 ORGLA03G0018900 ORGLA03G0019100
ORGLA03G0019200 ORGLA03G0019300 ORGLA03G0019400 ORGLA03G0019600 ORGLA03G0019700 ORGLA03G0019800 ORGLA03G0020000 ORGLA03G0020100 ORGLA03G0020400 ORGLA03G0020900 ORGLA03G0021000 ORGLA03G0021300 ORGLA03G0021600 ORGLA03G0021900 ORGLA03G0022000 ORGLA03G0022300 ORGLA03G0022600 ORGLA03G0022700 ORGLA03G0022800 ORGLA03G0022900 ORGLA03G0023000 ORGLA03G0023100 ORGLA03G0023800 ORGLA03G0023900 ORGLA03G0024000
ORGLA03G0024200 ORGLA03G0024300 ORGLA03G0024500 ORGLA03G0024600 ORGLA03G0024700 ORGLA03G0025000 ORGLA03G0025100 ORGLA03G0025800 ORGLA03G0025900 ORGLA03G0026000 ORGLA03G0026100 ORGLA03G0026300 ORGLA03G0026400 ORGLA03G0026500 ORGLA03G0026600 ORGLA03G0026700 ORGLA03G0026900 ORGLA03G0027000 ORGLA03G0027100 ORGLA03G0027300 ORGLA03G0027400 ORGLA03G0027700 ORGLA03G0027800 ORGLA03G0028300 ORGLA03G0028400
ORGLA03G0028600 ORGLA03G0028700 ORGLA03G0028900 ORGLA03G0029700 ORGLA03G0029800 ORGLA03G0030000 ORGLA03G0030100 ORGLA03G0030200 ORGLA03G0030300 ORGLA03G0030400 ORGLA03G0031000 ORGLA03G0031100 ORGLA03G0031400 ORGLA03G0031800 ORGLA03G0032300 ORGLA03G0032500 ORGLA03G0032900 ORGLA03G0033100 ORGLA03G0033200 ORGLA03G0033300 ORGLA03G0033400 ORGLA03G0034000 ORGLA03G0034100 ORGLA03G0034200 ORGLA03G0034400
ORGLA03G0035100 ORGLA03G0035300 ORGLA03G0035400 ORGLA03G0035500 ORGLA03G0035600 ORGLA03G0035900 ORGLA03G0036000 ORGLA03G0036200 ORGLA03G0036400 ORGLA03G0036500 ORGLA03G0036600 ORGLA03G0037200 ORGLA03G0037300 ORGLA03G0037400 ORGLA03G0037500 ORGLA03G0037600 ORGLA03G0037900 ORGLA03G0038000 ORGLA03G0038100 ORGLA03G0038300 ORGLA03G0038400 ORGLA03G0038600 ORGLA03G0039100 ORGLA03G0039300 ORGLA03G0039400
ORGLA03G0039600 ORGLA03G0040100 ORGLA03G0040200 ORGLA03G0040400 ORGLA03G0040500 ORGLA03G0040600 ORGLA03G0040700 ORGLA03G0040800 ORGLA03G0040900 ORGLA03G0041100 ORGLA03G0041200 ORGLA03G0041300 ORGLA03G0041400 ORGLA03G0041500 ORGLA03G0041600 ORGLA03G0041700 ORGLA03G0042000 ORGLA03G0042100 ORGLA03G0042200 ORGLA03G0042300 ORGLA03G0042500 ORGLA03G0042600 ORGLA03G0042700 ORGLA03G0042900 ORGLA03G0043200
ORGLA03G0043300 ORGLA03G0043600 ORGLA03G0043800 ORGLA03G0044000 ORGLA03G0044100 ORGLA03G0044200 ORGLA03G0044300 ORGLA03G0044500 ORGLA03G0044600 ORGLA03G0044800 ORGLA03G0045100 ORGLA03G0045200 ORGLA03G0045300 ORGLA03G0045400 ORGLA03G0045500 ORGLA03G0045600 ORGLA03G0045700 ORGLA03G0045800 ORGLA03G0045900 ORGLA03G0046000 ORGLA03G0046200 ORGLA03G0046300 ORGLA03G0046400 ORGLA03G0046500 ORGLA03G0046600
ORGLA03G0046700 ORGLA03G0046800 ORGLA03G0046900 ORGLA03G0047000 ORGLA03G0047100 ORGLA03G0047200 ORGLA03G0047300 ORGLA03G0047400 ORGLA03G0047500 ORGLA03G0047600 ORGLA03G0047800 ORGLA03G0048100 ORGLA03G0048300 ORGLA03G0048400 ORGLA03G0048500 ORGLA03G0048900 ORGLA03G0049100 ORGLA03G0049200 ORGLA03G0049300 ORGLA03G0049400 ORGLA03G0049500 ORGLA03G0049600 ORGLA03G0049700 ORGLA03G0049800 ORGLA03G0050100
ORGLA03G0050200 ORGLA03G0050400 ORGLA03G0050500 ORGLA03G0050800 ORGLA03G0051300 ORGLA03G0051400 ORGLA03G0051500 ORGLA03G0051600 ORGLA03G0051700 ORGLA03G0051800 ORGLA03G0052000 ORGLA03G0052100 ORGLA03G0052200 ORGLA03G0052300 ORGLA03G0052600 ORGLA03G0052700 ORGLA03G0052800 ORGLA03G0052900 ORGLA03G0053000 ORGLA03G0053100 ORGLA03G0053300 ORGLA03G0053400 ORGLA03G0053500 ORGLA03G0053600 ORGLA03G0053800
ORGLA03G0053900 ORGLA03G0054100 ORGLA03G0054500 ORGLA03G0054800 ORGLA03G0055000 ORGLA03G0055200 ORGLA03G0055300 ORGLA03G0055400 ORGLA03G0055500 ORGLA03G0055700 ORGLA03G0055900 ORGLA03G0056000 ORGLA03G0056300 ORGLA03G0056400 ORGLA03G0056600 ORGLA03G0057200 ORGLA03G0057300 ORGLA03G0057400 ORGLA03G0057500 ORGLA03G0057600 ORGLA03G0057700 ORGLA03G0057800 ORGLA03G0058000 ORGLA03G0058300 ORGLA03G0058400
ORGLA03G0058700 ORGLA03G0058800 ORGLA03G0058900 ORGLA03G0059800 ORGLA03G0059900 ORGLA03G0060000 ORGLA03G0060100 ORGLA03G0060200 ORGLA03G0060300 ORGLA03G0060400 ORGLA03G0060500 ORGLA03G0060600 ORGLA03G0060800 ORGLA03G0060900 ORGLA03G0061000 ORGLA03G0061100 ORGLA03G0061300 ORGLA03G0061400 ORGLA03G0061500 ORGLA03G0061600 ORGLA03G0061700 ORGLA03G0061900 ORGLA03G0062000 ORGLA03G0062100 ORGLA03G0062400
ORGLA03G0062600 ORGLA03G0062700 ORGLA03G0062900 ORGLA03G0063300 ORGLA03G0063400 ORGLA03G0063500 ORGLA03G0063600 ORGLA03G0063800 ORGLA03G0064100 ORGLA03G0064200 ORGLA03G0064300 ORGLA03G0064400 ORGLA03G0064500 ORGLA03G0064900 ORGLA03G0065000 ORGLA03G0065100 ORGLA03G0065200 ORGLA03G0065300 ORGLA03G0065400 ORGLA03G0065700 ORGLA03G0065800 ORGLA03G0065900 ORGLA03G0066000 ORGLA03G0066200 ORGLA03G0066300
ORGLA03G0066500 ORGLA03G0066600 ORGLA03G0066700 ORGLA03G0066800 ORGLA03G0067100 ORGLA03G0067300 ORGLA03G0067400 ORGLA03G0067900 ORGLA03G0068000 ORGLA03G0068100 ORGLA03G0068200 ORGLA03G0068400 ORGLA03G0068500 ORGLA03G0068700 ORGLA03G0068800 ORGLA03G0068900 ORGLA03G0069100 ORGLA03G0069200 ORGLA03G0069300 ORGLA03G0069400 ORGLA03G0069500 ORGLA03G0069600 ORGLA03G0069700 ORGLA03G0069800 ORGLA03G0070100
ORGLA03G0070300 ORGLA03G0070400 ORGLA03G0070600 ORGLA03G0070800 ORGLA03G0070900 ORGLA03G0071000 ORGLA03G0071100 ORGLA03G0071200 ORGLA03G0071400 ORGLA03G0071500 ORGLA03G0071900 ORGLA03G0072000 ORGLA03G0072100 ORGLA03G0072300 ORGLA03G0072500 ORGLA03G0072600 ORGLA03G0072700 ORGLA03G0072800 ORGLA03G0072900 ORGLA03G0073100 ORGLA03G0073200 ORGLA03G0073500 ORGLA03G0073600 ORGLA03G0073800 ORGLA03G0073900
ORGLA03G0074000 ORGLA03G0074100 ORGLA03G0074200 ORGLA03G0074300 ORGLA03G0074400 ORGLA03G0074700 ORGLA03G0074800 ORGLA03G0074900 ORGLA03G0075000 ORGLA03G0075100 ORGLA03G0075200 ORGLA03G0075300 ORGLA03G0075500 ORGLA03G0075600 ORGLA03G0075800 ORGLA03G0075900 ORGLA03G0076000 ORGLA03G0076100 ORGLA03G0076200 ORGLA03G0076500 ORGLA03G0076600 ORGLA03G0076800 ORGLA03G0076900 ORGLA03G0077000 ORGLA03G0077400
ORGLA03G0077500 ORGLA03G0077600 ORGLA03G0077700 ORGLA03G0077900 ORGLA03G0078400 ORGLA03G0078500 ORGLA03G0078600 ORGLA03G0079000 ORGLA03G0079100 ORGLA03G0079200 ORGLA03G0079300 ORGLA03G0079500 ORGLA03G0079700 ORGLA03G0079800 ORGLA03G0079900 ORGLA03G0080100 ORGLA03G0080200 ORGLA03G0080300 ORGLA03G0080400 ORGLA03G0080600 ORGLA03G0080700 ORGLA03G0080800 ORGLA03G0081000 ORGLA03G0081100 ORGLA03G0081200
ORGLA03G0081300 ORGLA03G0081400 ORGLA03G0081500 ORGLA03G0081600 ORGLA03G0081800 ORGLA03G0081900 ORGLA03G0082100 ORGLA03G0082200 ORGLA03G0082400 ORGLA03G0082500 ORGLA03G0082800 ORGLA03G0083400 ORGLA03G0083600 ORGLA03G0083900 ORGLA03G0084000 ORGLA03G0084200 ORGLA03G0084700 ORGLA03G0084800 ORGLA03G0085100 ORGLA03G0085700 ORGLA03G0086000 ORGLA03G0086100 ORGLA03G0086400 ORGLA03G0086600 ORGLA03G0086700
ORGLA03G0086800 ORGLA03G0086900 ORGLA03G0087000 ORGLA03G0087100 ORGLA03G0087200 ORGLA03G0087300 ORGLA03G0087700 ORGLA03G0087800 ORGLA03G0087900 ORGLA03G0088300 ORGLA03G0088400 ORGLA03G0088500 ORGLA03G0088600 ORGLA03G0088700 ORGLA03G0088800 ORGLA03G0089000 ORGLA03G0089100 ORGLA03G0089500 ORGLA03G0089600 ORGLA03G0090200 ORGLA03G0090300 ORGLA03G0090400 ORGLA03G0090900 ORGLA03G0091100 ORGLA03G0091200
ORGLA03G0091300 ORGLA03G0091600 ORGLA03G0091700 ORGLA03G0091900 ORGLA03G0092400 ORGLA03G0092500 ORGLA03G0092800 ORGLA03G0092900 ORGLA03G0093500 ORGLA03G0093600 ORGLA03G0093800 ORGLA03G0093900 ORGLA03G0094000 ORGLA03G0094100 ORGLA03G0094200 ORGLA03G0094300 ORGLA03G0094800 ORGLA03G0094900 ORGLA03G0095100 ORGLA03G0095300 ORGLA03G0095400 ORGLA03G0095500 ORGLA03G0095900 ORGLA03G0096000 ORGLA03G0096200
ORGLA03G0096400 ORGLA03G0096500 ORGLA03G0096600 ORGLA03G0096700 ORGLA03G0096800 ORGLA03G0097000 ORGLA03G0097400 ORGLA03G0097600 ORGLA03G0097800 ORGLA03G0097900 ORGLA03G0098100 ORGLA03G0098200 ORGLA03G0098300 ORGLA03G0098500 ORGLA03G0098800 ORGLA03G0099000 ORGLA03G0099100 ORGLA03G0100200 ORGLA03G0100300 ORGLA03G0100400 ORGLA03G0100500 ORGLA03G0101100 ORGLA03G0101900 ORGLA03G0102000 ORGLA03G0102200
ORGLA03G0102300 ORGLA03G0102400 ORGLA03G0102700 ORGLA03G0102800 ORGLA03G0102900 ORGLA03G0103800 ORGLA03G0103900 ORGLA03G0104300 ORGLA03G0104400 ORGLA03G0104500 ORGLA03G0104700 ORGLA03G0104800 ORGLA03G0104900 ORGLA03G0105200 ORGLA03G0105300 ORGLA03G0105400 ORGLA03G0105500 ORGLA03G0105600 ORGLA03G0106100 ORGLA03G0106400 ORGLA03G0106700 ORGLA03G0106900 ORGLA03G0107200 ORGLA03G0107300 ORGLA03G0107800
ORGLA03G0108000 ORGLA03G0108100 ORGLA03G0108300 ORGLA03G0108400 ORGLA03G0108600 ORGLA03G0108700 ORGLA03G0109000 ORGLA03G0109100 ORGLA03G0109300 ORGLA03G0109700 ORGLA03G0109800 ORGLA03G0109900 ORGLA03G0110000 ORGLA03G0110100 ORGLA03G0110200 ORGLA03G0110400 ORGLA03G0110500 ORGLA03G0110700 ORGLA03G0111000 ORGLA03G0111200 ORGLA03G0111500 ORGLA03G0111600 ORGLA03G0111700 ORGLA03G0111800 ORGLA03G0111900
ORGLA03G0112200 ORGLA03G0112300 ORGLA03G0112400 ORGLA03G0112500 ORGLA03G0112600 ORGLA03G0112800 ORGLA03G0113000 ORGLA03G0113200 ORGLA03G0113400 ORGLA03G0113500 ORGLA03G0113700 ORGLA03G0113900 ORGLA03G0114500 ORGLA03G0114600 ORGLA03G0114700 ORGLA03G0114900 ORGLA03G0115600 ORGLA03G0115800 ORGLA03G0116100 ORGLA03G0116200 ORGLA03G0116400 ORGLA03G0116500 ORGLA03G0116700 ORGLA03G0116800 ORGLA03G0116900
ORGLA03G0117400 ORGLA03G0117600 ORGLA03G0117700 ORGLA03G0117800 ORGLA03G0118100 ORGLA03G0118400 ORGLA03G0118500 ORGLA03G0119000 ORGLA03G0119100 ORGLA03G0119200 ORGLA03G0119500 ORGLA03G0119600 ORGLA03G0119800 ORGLA03G0120100 ORGLA03G0120200 ORGLA03G0120300 ORGLA03G0120400 ORGLA03G0120900 ORGLA03G0121200 ORGLA03G0121300 ORGLA03G0121400 ORGLA03G0121500 ORGLA03G0121600 ORGLA03G0121700 ORGLA03G0121900
